Riboflavin/FAD biosynthesis in Lelliottia steviae LST-1

Genome GCF_015209785.1 (Gammaproteobacteria); 7 of 12 orthologous groups present.

- ribA, GTP cyclohydrolase II (COG0807; EC 3.5.4.25): INR88_RS02740 (WP_062570200.1, 371 aa), INR88_RS11370 (WP_062569603.1, 208 aa)
  GTP + 4 H2O = 2,5-diamino-6-hydroxy-4-(5-phosphoribosylamino)-pyrimidine + formate + 2 phosphate + 3 H(+)
- RibD1, Diaminohydroxyphosphoribosylaminopyrimidine deaminase (COG0117; EC 3.5.4.26): INR88_RS02730 (WP_193988388.1, 379 aa)
  2,5-diamino-6-hydroxy-4-(5-phosphoribosylamino)-pyrimidine + H2O + H(+) = 5-amino-6-(5-phospho-D-ribosylamino)uracil + NH4(+)
- RibD2, 5-amino-6-(5-phosphoribosylamino)uracil reductase (COG1985; EC 1.1.1.193): INR88_RS02730 (WP_193988388.1, 379 aa)
  5-amino-6-(5-phospho-D-ribitylamino)uracil + NADP(+) = 5-amino-6-(5-phospho-D-ribosylamino)uracil + NADPH + H(+)
- RibB, 3,4-dihydroxy-2-butanone 4-phosphate synthase (COG0108; EC 4.1.99.12): INR88_RS02740 (WP_062570200.1, 371 aa), INR88_RS08770 (WP_228074479.1, 217 aa)
  D-ribulose 5-phosphate = (2S)-2-hydroxy-3-oxobutyl phosphate + formate + H(+)
- RibE, 6,7-dimethyl-8-ribityllumazine synthase (COG0054; EC 2.5.1.78): INR88_RS02745 (WP_036966328.1, 154 aa)
  (2S)-2-hydroxy-3-oxobutyl phosphate + 5-amino-6-(D-ribitylamino)uracil = 6,7-dimethyl-8-(1-D-ribityl)lumazine + phosphate + 2 H2O + H(+)
- RibC, Riboflavin synthase (COG0307; EC 2.5.1.9): INR88_RS02735 (WP_193988389.1, 217 aa), INR88_RS07855 (WP_062569195.1, 208 aa)
  2 6,7-dimethyl-8-(1-D-ribityl)lumazine + H(+) = 5-amino-6-(D-ribitylamino)uracil + riboflavin
- RibF1, FAD synthase (COG0196; EC 2.7.7.2): INR88_RS04425 (WP_062570511.1, 308 aa)
  FMN + ATP + H(+) = FAD + diphosphate
Not found in this genome: gch3 (COG2429), ArfB (COG1402), RibCA (COG1731), RifK (COG1339), RibL (COG0615)
